Organism: Manihot esculenta
Source: MapMan bin assignment (MapMan store resource 540)

Ribitol kinase (1):
LOC110617676

Hydrolase (2):
manes.08g072300, manes.08g072500

Synthetase (1):
LOC110613995

Pyrophosphatase (1):
- LOC110620131 (nudix hydrolase 23, chloroplastic)

Monofunctional GTP cyclohydrolase II (1):
- LOC110626522 (monofunctional riboflavin biosynthesis protein RIBA 3, chloroplastic)

Bifunctional GTP cyclohydrolase II (RibA) and DHBP synthase (2):
LOC110619359, LOC110627347

Pyrimidine deaminase (1):
LOC110616082

Pyrimidine reductase (1):
LOC110628648

Pyrimidine phosphatase (1):
LOC110627669

Lumazine synthase (1):
LOC110602824

Riboflavin synthase (1):
- LOC110629045 (riboflavin synthase)

Riboflavin kinase (1):
LOC110602923

MapMan bin: Coenzyme metabolism > FMN/FAD biosynthesis
Identifier: 7.10
Parent bin: Coenzyme metabolism
Child terms with annotated genes: Coenzyme metabolism > FMN/FAD biosynthesis > ribitol kinase (1); Coenzyme metabolism > FMN/FAD biosynthesis > FMN hydrolase (2); Coenzyme metabolism > FMN/FAD biosynthesis > FAD synthetase (RibF) (1); Coenzyme metabolism > FMN/FAD biosynthesis > FAD pyrophosphatase (1); Coenzyme metabolism > FMN/FAD biosynthesis > monofunctional GTP cyclohydrolase II (RibA) (1); Coenzyme metabolism > FMN/FAD biosynthesis > bifunctional GTP cyclohydrolase II (RibA) and DHBP synthase (RibB) (2); Coenzyme metabolism > FMN/FAD biosynthesis > pyrimidine deaminase (PyrD) (1); Coenzyme metabolism > FMN/FAD biosynthesis > pyrimidine reductase (PyrR) (1); Coenzyme metabolism > FMN/FAD biosynthesis > pyrimidine phosphatase (PyrP) (1); Coenzyme metabolism > FMN/FAD biosynthesis > lumazine synthase (RibE) (1); Coenzyme metabolism > FMN/FAD biosynthesis > riboflavin synthase (RibC) (1); Coenzyme metabolism > FMN/FAD biosynthesis > riboflavin kinase (1)
